Organism: Burkholderia pseudomallei 1026b. Proteins placed by automatic annotation (unreviewed entries).

Member: molybdopterin synthase (EC 2.8.1.12). Genes: moaE (BP1026B_I1415, A0A0H3HJG9)
  2 [molybdopterin-synthase sulfur-carrier protein]-C-terminal-Gly-aminoethanethioate + cyclic pyranopterin phosphate + H2O = molybdopterin + 2 [molybdopterin-synthase sulfur-carrier protein]-C-terminal Gly-Gly + 2 H(+) [RHEA:26333]
Member: molybdopterin adenylyltransferase (EC 2.7.7.75). Genes: mogA (BP1026B_I0831, A0A0H3HN41)
  molybdopterin + ATP + H(+) = adenylyl-molybdopterin + diphosphate [RHEA:31331]
Member: molybdopterin molybdotransferase (EC 2.10.1.1). Genes: BP1026B_I0860 (A0A0H3HKS0), moeA (BP1026B_I1413, A0A0H3HM93)
  adenylyl-molybdopterin + molybdate = Mo-molybdopterin + AMP + H(+) [RHEA:35047]
Member: GTP 3',8-cyclase (EC 4.1.99.22). Genes: moaA (BP1026B_I0862, A0A0H3HHX6)
  GTP + AH2 + S-adenosyl-L-methionine = (8S)-3',8-cyclo-7,8-dihydroguanosine 5'-triphosphate + 5'-deoxyadenosine + L-methionine + A + H(+) [RHEA:49576]
Member: cyclic pyranopterin monophosphate synthase (EC 4.6.1.17). Genes: moaC (BP1026B_I2764, A0A0H3HN25)
  (8S)-3',8-cyclo-7,8-dihydroguanosine 5'-triphosphate = cyclic pyranopterin phosphate + diphosphate [RHEA:49580]

Pathway: molybdopterin biosynthesis (cofactor biosynthesis) in Burkholderia pseudomallei 1026b.
